Organism: Callipepla squamata. Proteins placed by automatic annotation (unreviewed entries).

Sub-pathway: CDP-diacylglycerol from sn-glycerol 3-phosphate
Step 1 of 3: glycerol-3-phosphate 1-O-acyltransferase (EC 2.3.1.15). Genes: ASZ78_013527 (A0A226MX80)
  sn-glycerol 3-phosphate + an acyl-CoA = a 1-acyl-sn-glycero-3-phosphate + CoA [RHEA:15325]
  sn-glycerol 3-phosphate + hexadecanoyl-CoA = 1-hexadecanoyl-sn-glycero-3-phosphate + CoA [RHEA:35723]
  sn-glycerol 3-phosphate + (9Z)-octadecenoyl-CoA = 1-(9Z-octadecenoyl)-sn-glycero-3-phosphate + CoA [RHEA:37199]
  (9Z,12Z)-octadecadienoyl-CoA + sn-glycerol 3-phosphate = 1-(9Z,12Z)-octadecadienoyl-sn-glycero-3-phosphate + CoA [RHEA:37203]
  dodecanoyl-CoA + sn-glycerol 3-phosphate = 1-dodecanoyl-sn-glycerol 3-phosphate + CoA [RHEA:35727]
  sn-glycerol 3-phosphate + octadecanoyl-CoA = 1-octadecanoyl-sn-glycero-3-phosphate + CoA [RHEA:37195]
  1-acyl-sn-glycero-3-phospho-(1'-sn-glycerol) + an acyl-CoA = a 1,2-diacyl-sn-glycero-3-phospho-(1'-sn-glycerol) + CoA [RHEA:33203]
Step 3 of 3: phosphatidate cytidylyltransferase (EC 2.7.7.41). Genes: ASZ78_013629 (A0A226MY20)
  a 1,2-diacyl-sn-glycero-3-phosphate + CTP + H(+) = a CDP-1,2-diacyl-sn-glycerol + diphosphate [RHEA:16229]
  1-hexadecanoyl-2-(5Z,8Z,11Z,14Z-eicosatetraenoyl)-sn-glycero-3-phosphate + CTP + H(+) = 1-hexadecanoyl-2-(5Z,8Z,11Z,14Z-eicosatetraenoyl)-sn-glycero-3-cytidine-5'-diphosphate + diphosphate [RHEA:45652]
  1,2-di-(9Z-octadecenoyl)-sn-glycero-3-phosphate + CTP + H(+) = 1,2-di-(9Z-octadecenoyl)-sn-glycero-3-cytidine-5'-diphosphate + diphosphate [RHEA:45676]
  1,2-di-(5Z,8Z,11Z,14Z)-eicosatetraenoyl-sn-glycero-3-phosphate + CTP + H(+) = 1,2-di-(5Z,8Z,11Z,14Z-eicosatetraenoyl)-sn-glycero-3-cytidine-5'-diphosphate + diphosphate [RHEA:45656]
  1-octadecanoyl-2-(9Z-octadecenoyl)-sn-glycero-3-phosphate + CTP + H(+) = 1-octadecanoyl-2-(9Z-octadecenoyl)-sn-glycero-3-cytidine-5'-diphosphate + diphosphate [RHEA:45664]
  1-octadecanoyl-2-(9Z,12Z-octadecadienoyl)-sn-glycero-3-phosphate + CTP + H(+) = 1-octadecanoyl-2-(9Z,12Z-octadecadienoyl)-sn-glycero-3-cytidine-5'-diphosphate + diphosphate [RHEA:45660]
  1-octadecanoyl-2-(5Z,8Z,11Z,14Z-eicosatetraenoyl)-sn-glycero-3-phosphate + CTP + H(+) = 1-octadecanoyl-2-(5Z,8Z,11Z,14Z-eicosatetraenoyl)-sn-glycero-3-cytidine-5'-diphosphate + diphosphate [RHEA:45648]
  1-octadecanoyl-2-(4Z,7Z,10Z,13Z,16Z,19Z-docosahexaenoyl)-sn-glycero-3-phosphate + CTP + H(+) = 1-octadecanoyl-2-(4Z,7Z,10Z,13Z,16Z,19Z-docosahexaenoyl)-sn-glycero-3-cytidine-5'-diphosphate + diphosphate [RHEA:45668]
  1,2-di-(9Z,12Z-octadecadienoyl)-sn-glycero-3-phosphate + CTP + H(+) = 1,2-di-(9Z,12Z-octadecadienoyl)-sn-glycero-3-cytidine-5'-diphosphate + diphosphate [RHEA:45672]
Step 3 of 3: phosphatidate cytidylyltransferase (EC 2.7.7.41). Genes: ASZ78_005395 (A0A226MNU1)
  a 1,2-diacyl-sn-glycero-3-phosphate + CTP + H(+) = a CDP-1,2-diacyl-sn-glycerol + diphosphate [RHEA:16229]
  1,2-di-(9Z,12Z-octadecadienoyl)-sn-glycero-3-phosphate + CTP + H(+) = 1,2-di-(9Z,12Z-octadecadienoyl)-sn-glycero-3-cytidine-5'-diphosphate + diphosphate [RHEA:45672]
  1-octadecanoyl-2-(9Z-octadecenoyl)-sn-glycero-3-phosphate + CTP + H(+) = 1-octadecanoyl-2-(9Z-octadecenoyl)-sn-glycero-3-cytidine-5'-diphosphate + diphosphate [RHEA:45664]
  1-octadecanoyl-2-(9Z,12Z-octadecadienoyl)-sn-glycero-3-phosphate + CTP + H(+) = 1-octadecanoyl-2-(9Z,12Z-octadecadienoyl)-sn-glycero-3-cytidine-5'-diphosphate + diphosphate [RHEA:45660]
  1-octadecanoyl-2-(5Z,8Z,11Z,14Z-eicosatetraenoyl)-sn-glycero-3-phosphate + CTP + H(+) = 1-octadecanoyl-2-(5Z,8Z,11Z,14Z-eicosatetraenoyl)-sn-glycero-3-cytidine-5'-diphosphate + diphosphate [RHEA:45648]
  1,2-di-(5Z,8Z,11Z,14Z)-eicosatetraenoyl-sn-glycero-3-phosphate + CTP + H(+) = 1,2-di-(5Z,8Z,11Z,14Z-eicosatetraenoyl)-sn-glycero-3-cytidine-5'-diphosphate + diphosphate [RHEA:45656]
  1-octadecanoyl-2-(4Z,7Z,10Z,13Z,16Z,19Z-docosahexaenoyl)-sn-glycero-3-phosphate + CTP + H(+) = 1-octadecanoyl-2-(4Z,7Z,10Z,13Z,16Z,19Z-docosahexaenoyl)-sn-glycero-3-cytidine-5'-diphosphate + diphosphate [RHEA:45668]
  1-hexadecanoyl-2-(5Z,8Z,11Z,14Z-eicosatetraenoyl)-sn-glycero-3-phosphate + CTP + H(+) = 1-hexadecanoyl-2-(5Z,8Z,11Z,14Z-eicosatetraenoyl)-sn-glycero-3-cytidine-5'-diphosphate + diphosphate [RHEA:45652]
  1,2-di-(9Z-octadecenoyl)-sn-glycero-3-phosphate + CTP + H(+) = 1,2-di-(9Z-octadecenoyl)-sn-glycero-3-cytidine-5'-diphosphate + diphosphate [RHEA:45676]

Not placed at a step:
Other members. Genes: ASZ78_005394 (A0A226MNR6), ASZ78_006386 (A0A226N144)

Pathway: CDP-diacylglycerol biosynthesis (phospholipid metabolism) in Callipepla squamata.
